A KEGG organism pathway
Organism: Marinobacterium iners (Prokaryotes > Bacteria > other Gammaproteobacteria > Marinobacterium)
Genes are placed on KEGG's reference pathway by orthology. The organism may not use every step.

Reaction sequence 1 (genes listed for only part of it)
1) Acetyl-CoA <=> Acetoacetyl-CoA. 2 Acetyl-CoA <=> CoA + Acetoacetyl-CoA (R00238, EC 2.3.1.9). Catalysed by acetyl-CoA C-acetyltransferase: CFI10_03930, CFI10_10050, CFI10_12815, CFI10_16750.
2) Acetoacetyl-CoA + Acetyl-CoA => (S)-3-Hydroxy-3-methylglutaryl-CoA. (S)-3-Hydroxy-3-methylglutaryl-CoA + CoA <=> Acetyl-CoA + H2O + Acetoacetyl-CoA (R01978, EC 2.3.3.10). Catalysed by hydroxymethylglutaryl-CoA synthase: CFI10_03830.
3) (S)-3-Hydroxy-3-methylglutaryl-CoA => Acetoacetate + Acetyl-CoA. (S)-3-Hydroxy-3-methylglutaryl-CoA <=> Acetyl-CoA + Acetoacetate (R01360, EC 4.1.3.4). Catalysed by hydroxymethylglutaryl-CoA lyase: CFI10_02350, CFI10_08260.
4) Acetoacetate <=> (R)-3-Hydroxybutanoate. (R)-3-Hydroxybutanoate + NAD+ <=> Acetoacetate + NADH + H+ (R01361, EC 1.1.1.30). Catalysed by 3-hydroxybutyrate dehydrogenase: CFI10_18545.
5) From the product of step 3: Acetoacetate => Acetone. Reaction R01366. No gene is listed for this step.

Further reactions
* Succinate semialdehyde => Succinate. Succinate semialdehyde + NAD+ + H2O <=> Succinate + NADH + H+ (R00713, EC 1.2.1.16). Catalysed by succinate-semialdehyde dehydrogenase / glutarate-semialdehyde dehydrogenase: CFI10_06095, gabD (CFI10_10580).
* Succinate semialdehyde => Succinate. Succinate semialdehyde + NADP+ + H2O <=> Succinate + NADPH + H+ (R00714, EC 1.2.1.16, 1.2.1.79). Catalysed by succinate-semialdehyde dehydrogenase / glutarate-semialdehyde dehydrogenase: CFI10_06095, gabD.
* Acetoacetate => Acetoacetyl-CoA. ATP + Acetoacetate + CoA <=> AMP + Diphosphate + Acetoacetyl-CoA (R01357, EC 6.2.1.16). Catalysed by acetoacetyl-CoA synthetase: CFI10_08900.
* Propan-2-ol <=> Acetone. Propan-2-ol + NAD+ <=> Acetone + NADH + H+ (R10703, EC 1.1.1.-). Catalysed by alcohol dehydrogenase: CFI10_13945.
* Succinate <=> Fumarate. Quinone + Succinate <=> Hydroquinone + Fumarate (R02164, EC 1.3.5.1). Catalysed by succinate dehydrogenase flavoprotein subunit: CFI10_10895; succinate dehydrogenase iron-sulfur subunit: sdhB (CFI10_10890); succinate dehydrogenase cytochrome b subunit: sdhC (CFI10_10905); succinate dehydrogenase membrane anchor subunit: sdhD (CFI10_10900).
* Pyruvate => (S)-2-Acetolactate. (S)-2-Acetolactate + CO2 <=> 2 Pyruvate (R00226, EC 2.2.1.6). Catalysed by acetolactate synthase I/II/III large subunit: ilvB (CFI10_01590), CFI10_02330, CFI10_17470; acetolactate synthase I/III small subunit: CFI10_01595.
* Pyruvate => Acetyl-CoA. 2 Reduced ferredoxin + Acetyl-CoA + CO2 + 2 H+ <=> 2 Oxidized ferredoxin + Pyruvate + CoA (R01196, EC 1.2.7.1). Catalysed by pyruvate-ferredoxin/flavodoxin oxidoreductase: nifJ (CFI10_15330).
* Butanal => Butanoyl-CoA. Butanal + CoA + NAD+ <=> Butanoyl-CoA + NADH + H+ (R01172, EC 1.2.1.10, 1.2.1.87). Catalysed by acetaldehyde dehydrogenase: CFI10_04580; acetaldehyde/propanal dehydrogenase: CFI10_00430, CFI10_04965, CFI10_06045.
* Crotonoyl-CoA => Butanoyl-CoA. Butanoyl-CoA + NAD+ <=> Crotonoyl-CoA + NADH + H+ (R01171, EC 1.3.1.44). Catalysed by enoyl-[acyl-carrier protein] reductase / trans-2-enoyl-CoA reductase (NAD+): CFI10_08235.
* Crotonoyl-CoA <=> (S)-3-Hydroxybutanoyl-CoA. (S)-3-Hydroxybutanoyl-CoA <=> Crotonoyl-CoA + H2O (R03026, EC 4.2.1.17). Catalysed by enoyl-CoA hydratase: CFI10_09760.
* (S)-3-Hydroxybutanoyl-CoA <=> Acetoacetyl-CoA. (S)-3-Hydroxybutanoyl-CoA + NAD+ <=> Acetoacetyl-CoA + NADH + H+ (R01975, EC 1.1.1.35). Catalysed by 3-hydroxyacyl-CoA dehydrogenase: CFI10_10045.
* (S)-3-Hydroxybutanoyl-CoA <=> Acetoacetyl-CoA. (S)-3-Hydroxybutanoyl-CoA + NADP+ <=> Acetoacetyl-CoA + NADPH + H+ (R01976, EC 1.1.1.157). Catalysed by 3-hydroxybutyryl-CoA dehydrogenase: paaC (CFI10_09770).
* (R)-3-Hydroxybutanoyl-CoA <=> Acetoacetyl-CoA. (R)-3-Hydroxybutanoyl-CoA + NADP+ <=> Acetoacetyl-CoA + NADPH + H+ (R01977, EC 1.1.1.36). Catalysed by acetoacetyl-CoA reductase: CFI10_13895.
* (R)-3-Hydroxybutanoyl-CoA <=> Crotonoyl-CoA. (R)-3-Hydroxybutanoyl-CoA <=> Crotonoyl-CoA + H2O (R03027, EC 4.2.1.55). Catalysed by 3-hydroxybutyryl-CoA dehydratase: CFI10_08210.
* (R)-3-Hydroxybutanoyl-CoA <=> Poly-beta-hydroxybutyrate. n (R)-3-Hydroxybutanoyl-CoA <=> Poly-beta-hydroxybutyrate + n CoA (R04254, EC 2.3.1.304). Catalysed by poly[(R)-3-hydroxyalkanoate] polymerase subunit PhaC: CFI10_10425, CFI10_10575, CFI10_10760; poly[(R)-3-hydroxyalkanoate] polymerase subunit PhaE: CFI10_10420.
* Vinylacetyl-CoA <=> Crotonoyl-CoA (R03031, EC 5.3.3.3). Catalysed by 4-hydroxybutyryl-CoA dehydratase / vinylacetyl-CoA-Delta-isomerase: CFI10_04675.
* Glutaconyl-1-CoA => Crotonoyl-CoA. Glutaconyl-1-CoA <=> Crotonoyl-CoA + CO2 (R03028, EC 1.3.8.6, 7.2.4.5). Catalysed by carboxybiotin decarboxylase: CFI10_15620.
* 4-Hydroxybutyryl-CoA <=> Crotonoyl-CoA. 4-Hydroxybutyryl-CoA <=> Crotonoyl-CoA + H2O (R10782, EC 4.2.1.120). Catalysed by 4-hydroxybutyryl-CoA dehydratase / vinylacetyl-CoA-Delta-isomerase: CFI10_04675.
* Succinyl-CoA <=> Succinate. Succinyl-CoA + Acetate <=> Acetyl-CoA + Succinate (R10343, EC 2.8.3.18). Catalysed by succinyl-CoA:acetate CoA-transferase: CFI10_15260.

The pathway described above: Butanoate metabolism - Marinobacterium iners
KEGG pathway mgeo00650
Class: Metabolism > Carbohydrate metabolism
